# Cell wall organisation > cutin and suberin > export > cuticular lipid transfer accessory factor (LTPG)

Organism: Malus domestica
Source: MapMan bin assignment (PLAZA 5.0)

Genes assigned to this bin (1):
- MD16G1120100

Identifier: 21.9.4.4
Parent bin: Cell wall organisation > cutin and suberin > export
